Pathway: Pathogenic Escherichia coli infection - Candidatus Westeberhardia cardiocondylae
KEGG pathway wca05130
Organism: Candidatus Westeberhardia cardiocondylae (Prokaryotes > Bacteria > Enterobacteria > Westeberhardia)
Derived from the reference map by orthology, which does not show that the pathway is active here.
Only part of this genome's gene assignments is listed here.
Class: Human Diseases > Infectious disease: bacterial

Genes:
  gapA (WEOB_263): glyceraldehyde 3-phosphate dehydrogenase (phosphorylating) [K00134; EC 1.2.1.12]
